Organism: Shinella zoogloeoides. Proteins placed by automatic annotation (unreviewed entries).

Other members. Genes: lspA (GR156_13065, A0A6N8TDB1), lspA (GR156_16515, A0A6N8THL6)

Pathway: lipoprotein biosynthesis (signal peptide cleavage) (protein modification) in Shinella zoogloeoides.
